C5-Branched dibasic acid metabolism - Aspergillus puulaauensis
KEGG pathway apuu00660
Organism: Aspergillus puulaauensis (Eukaryotes > Fungi > Ascomycetes > Eurotiomycetes)
The steps and any description are KEGG's general ones. This genome's genes are matched to them by orthology.
Class: Metabolism > Carbohydrate metabolism

## Reactions
D-erythro-3-Methylmalate <=> 2-Oxobutanoate. 2-Oxobutanoate + CO2 + NADH + H+ <=> D-erythro-3-Methylmalate + NAD+ (R00994, EC 1.1.1.85). Catalysed by 3-isopropylmalate dehydrogenase: LEU2B (APUU_20753S), APUU_30771A, LEU2 (APUU_50889S).
Pyruvate => (S)-2-Acetolactate. (S)-2-Acetolactate + CO2 <=> 2 Pyruvate (R00226, EC 2.2.1.6). Catalysed by acetolactate synthase I/II/III large subunit: ILV2_1 (APUU_30902S), ILV2_2 (APUU_40119S); acetolactate synthase I/III small subunit: ILV6 (APUU_70617A).
(3S)-Citramalyl-CoA <=> Pyruvate. (3S)-Citramalyl-CoA <=> Acetyl-CoA + Pyruvate (R00237, EC 4.1.3.25). Catalysed by (S)-citramalyl-CoA lyase: APUU_60309A.
